Arginine and proline metabolism in Jeddahella massiliensis OL 1
Subsystem of AGORA2 Jeddahella massiliensis OL 1, a genome-scale metabolic model of Jeddahella massiliensis OL 1, version 2.01. It holds 19 reactions and 18 genes.
Reactions are grouped by the subsystem they have in other AGORA2 strains.

- 5-Deoxyadenosine + H2O => 5-deoxyribose + Adenine in the cytoplasm. 5-deoxyadenosine nuclosidase, no gene assigned.
- N(2)-acetyl-L-ornithine + 2-Oxoglutarate <=> 2-acetamido-5-oxopentanoate + L-glutamate in the cytoplasm. acetylornithine transaminase (EC 2.6.1.11), encoded by Jeddahella_massiliensis_OL_1.RAST.CDS.269.
- ATP + L-glutamate => ADP + L-Glutamate 5-phosphate in the cytoplasm. glutamate 5-kinase (EC 2.7.2.11), encoded by Jeddahella_massiliensis_OL_1.RAST.CDS.2121.
- L-Glutamate 5-phosphate + H+ + NADPH <=> L-Glutamate 5-semialdehyde + NADP+ + phosphate in the cytoplasm. Glutamate-5-semialdehyde dehydrogenase, reversible (EC 1.2.1.41), encoded by Jeddahella_massiliensis_OL_1.RAST.CDS.2120.
- N(2)-acetyl-L-ornithine + L-glutamate <=> N-acetyl-L-glutamate(2-) + Ornithine in the cytoplasm. ornithine transacetylase (EC 2.3.1.35), encoded by Jeddahella_massiliensis_OL_1.RAST.CDS.271.
- N-acetyl-L-glutamate(2-) + ATP => N-acetyl-L-gamma-glutamyl phosphate(3-) + ADP in the cytoplasm. acetylglutamate kinase (EC 2.7.2.8), encoded by Jeddahella_massiliensis_OL_1.RAST.CDS.270.
- 4-Guanidinobutanamide + H2O => 4-Guanidinobutanoate + Ammonium in the cytoplasm. amidase (EC 3.5.1.4), encoded by Jeddahella_massiliensis_OL_1.RAST.CDS.2161.
- H2O + 2-Phenylacetamide => Ammonium + phenylacetate in the cytoplasm. amidase (EC 3.5.1.4), encoded by Jeddahella_massiliensis_OL_1.RAST.CDS.2161.
- Acetamide + H2O => Acetate + Ammonium in the cytoplasm. amidase (EC 3.5.1.4), encoded by Jeddahella_massiliensis_OL_1.RAST.CDS.2161.
- Acrylamide + H2O => acrylate + Ammonium in the cytoplasm. amidase (EC 3.5.1.4), encoded by Jeddahella_massiliensis_OL_1.RAST.CDS.2161.
- L-arginine + H2O => L-citrulline + Ammonium in the cytoplasm. Arginine deiminase (EC 3.5.3.6), encoded by Jeddahella_massiliensis_OL_1.RAST.CDS.2153.
- ATP + CO2 + Ammonium <=> ADP + Carbamoyl phosphate + 2 H+ in the cytoplasm. Carbamate kinase (EC 2.7.2.2), encoded by Jeddahella_massiliensis_OL_1.RAST.CDS.1367.
- 2-Oxoglutarate + erythro-4-hydroxy-L-glutamate(1-) => 4-hydroxy-2-oxoglutarate(2-) + L-glutamate in the cytoplasm. L-Erythro-4-Hydroxyglutamate:2-Oxoglutarate Aminotransferase (EC 2.6.1.1), encoded by Jeddahella_massiliensis_OL_1.RAST.CDS.660 or Jeddahella_massiliensis_OL_1.RAST.CDS.905 or Jeddahella_massiliensis_OL_1.RAST.CDS.374 or Jeddahella_massiliensis_OL_1.RAST.CDS.131.
- 4-hydroxy-2-oxoglutarate(2-) <=> glyoxylate + Pyruvate in the cytoplasm. 2-dehydro-3-deoxy-phosphogluconate aldolase (EC 4.1.2.14), encoded by (Jeddahella_massiliensis_OL_1.RAST.CDS.1789 or Jeddahella_massiliensis_OL_1.RAST.CDS.1103) and (Jeddahella_massiliensis_OL_1.RAST.CDS.1789 or Jeddahella_massiliensis_OL_1.RAST.CDS.1103).
- 5-Methylthioadenosine + H2O => 5-Methylthio-D-ribose + Adenine in the cytoplasm. methylthioadenosine nucleosidase (EC 3.2.2.16), encoded by Jeddahella_massiliensis_OL_1.RAST.CDS.490 and Jeddahella_massiliensis_OL_1.RAST.CDS.490.
- 5-Methylthioadenosine + phosphate => 5-Methylthio-5-deoxy-D-ribose 1-phosphate + Adenine in the cytoplasm. 5-Methylthioadenosine Phosphorylase (EC 2.4.2.28), encoded by Jeddahella_massiliensis_OL_1.RAST.CDS.136.
- 5-Methylthio-5-deoxy-D-ribose 1-phosphate <=> 5-Methylthio-5-deoxy-D-ribulose 1-phosphate in the cytoplasm. 5-Methylthioribose-1-Phosphate Isomerase (EC 5.3.1.23), encoded by Jeddahella_massiliensis_OL_1.RAST.CDS.952.
- NADP+ + L-proline <=> 1-Pyrroline-5-carboxylate + 2 H+ + NADPH in the cytoplasm. L-ProlineNADP+ 5-oxidoreductase (EC 1.5.1.2), encoded by Jeddahella_massiliensis_OL_1.RAST.CDS.210.
- NAD+ + L-proline => 1-Pyrroline-5-carboxylate + 2 H+ + NADH in the cytoplasm. L-ProlineNAD+ 5-Oxidoreductase (EC 1.5.1.2, 1.5.99.8), encoded by Jeddahella_massiliensis_OL_1.RAST.CDS.210.

Genes: Jeddahella_massiliensis_OL_1.RAST.CDS.270, Jeddahella_massiliensis_OL_1.RAST.CDS.269, Jeddahella_massiliensis_OL_1.RAST.CDS.2161, Jeddahella_massiliensis_OL_1.RAST.CDS.2153, Jeddahella_massiliensis_OL_1.RAST.CDS.1367, Jeddahella_massiliensis_OL_1.RAST.CDS.1789, Jeddahella_massiliensis_OL_1.RAST.CDS.1103, Jeddahella_massiliensis_OL_1.RAST.CDS.660, Jeddahella_massiliensis_OL_1.RAST.CDS.905, Jeddahella_massiliensis_OL_1.RAST.CDS.374, Jeddahella_massiliensis_OL_1.RAST.CDS.131, Jeddahella_massiliensis_OL_1.RAST.CDS.2120, Jeddahella_massiliensis_OL_1.RAST.CDS.2121, Jeddahella_massiliensis_OL_1.RAST.CDS.490, Jeddahella_massiliensis_OL_1.RAST.CDS.136, Jeddahella_massiliensis_OL_1.RAST.CDS.952, Jeddahella_massiliensis_OL_1.RAST.CDS.271, Jeddahella_massiliensis_OL_1.RAST.CDS.210